7-cyano-7-deazaguanine biosynthesis in Herpetosiphon aurantiacus DSM 785

Class: Purine metabolism. Proteins placed by automatic annotation (unreviewed entries).

Member: 6-carboxytetrahydropterin synthase (EC 4.1.2.50). Genes: Haur_4123 (A9AWJ6), Haur_2840 (A9B2M7), Haur_0130 (A9B5F7)
  7,8-dihydroneopterin 3'-triphosphate + H2O = 6-carboxy-5,6,7,8-tetrahydropterin + triphosphate + acetaldehyde + 2 H(+) [RHEA:27966]
Member: 7-carboxy-7-deazaguanine synthase (EC 4.3.99.3). Genes: queE (Haur_4124, A9AWJ7)
  6-carboxy-5,6,7,8-tetrahydropterin + H(+) = 7-carboxy-7-carbaguanine + NH4(+) [RHEA:27974]
